# Protein modification > lipidation > glycophosphatidylinositol (GPI) anchor addition > GPI pre-assembly > mannosyltransferase-III (PIG-B)

Organism: Petunia axillaris
Source: MapMan bin assignment (PLAZA 5.0)

Genes assigned to this bin (1):
- Peaxi162Scf00525g00821

Identifier: 18.3.4.1.5
Parent bin: Protein modification > lipidation > glycophosphatidylinositol (GPI) anchor addition > GPI pre-assembly
